Organism: Salsuginibacillus halophilus. Proteins placed by automatic annotation (unreviewed entries).

Member: ribonucleoside-diphosphate reductase (EC 1.17.4.1). Genes: B0H94_11517 (A0A2P8H855), B0H94_11516 (A0A2P8H871)
  a 2'-deoxyribonucleoside 5'-diphosphate + [thioredoxin]-disulfide + H2O = a ribonucleoside 5'-diphosphate + [thioredoxin]-dithiol [RHEA:23252]

Pathway: DNA replication (genetic information processing) in Salsuginibacillus halophilus.
